DUMP biosynthesis in Sulfuriferula multivorans

Class: Pyrimidine metabolism. Proteins placed by automatic annotation (unreviewed entries).

Sub-pathway: dUMP from dCTP (dUTP route)
Step 1 of 2: dCTP deaminase (EC 3.5.4.13). Genes: dcd (SFMTTN_1816, A0A401JEF9)
  dCTP + H2O + H(+) = dUTP + NH4(+) [RHEA:22680]
